Pyridoxal 5'-phosphate salvage in Colletotrichum sidae

Class: Cofactor metabolism. Proteins placed by automatic annotation (unreviewed entries).

Other members. Genes: C8034_v001196 (A0A4R8TVM4)
